Organism: Carpinus fangiana
Source: MapMan bin assignment (PLAZA 5.0)

Genes assigned to this bin (1):
- Cfa016889

MapMan bin: External stimuli response > pathogen > defense mechanisms > pathogen polygalacturonase inhibitor (PGIP)
Identifier: 26.9.3.4
Parent bin: External stimuli response > pathogen > defense mechanisms
